Pathway: Brassinosteroid biosynthesis - Arachis hypogaea (peanut)
KEGG pathway ahf00905
Organism: Arachis hypogaea (peanut) (Eukaryotes > Plants > Eudicots > Pea family)
Derived from the reference map by orthology, which does not show that the pathway is active here.
Class: Metabolism > Metabolism of terpenoids and polyketides

Castasterone biosynthesis, plants, campesterol => castasterone (module M00371, complete in this genome)
(1) Campesterol => 22alpha-Hydroxy-campesterol. Campesterol + Oxygen + [Reduced NADPH---hemoprotein reductase] <=> 22alpha-Hydroxy-campesterol + [Oxidized NADPH---hemoprotein reductase] + H2O (R07445, EC 1.14.14.178). Catalysed by steroid 22S-hydroxylase: 112749146, 112800701.
(2) 22alpha-Hydroxy-campesterol => (22S)-22-Hydroxycampest-4-en-3-one. 22alpha-Hydroxy-campesterol + [Reduced NADPH---hemoprotein reductase] + Oxygen <=> (22S)-22-Hydroxycampest-4-en-3-one + [Oxidized NADPH---hemoprotein reductase] + 2 H2O (R07446, EC 1.14.19.79). Catalysed by 3beta,22alpha-dihydroxysteroid 3-dehydrogenase: 112702383, 112715406, 112715407, 112765910, 112784909.
(3) (22S)-22-Hydroxycampest-4-en-3-one => 22alpha-Hydroxy-5alpha-campestan-3-one. (22S)-22-Hydroxycampest-4-en-3-one + NADPH + H+ <=> 22alpha-Hydroxy-5alpha-campestan-3-one + NADP+ (R07447, EC 1.3.1.22). Catalysed by steroid 5-alpha-reductase: 112743589, 112796966.
(4) 22alpha-Hydroxy-5alpha-campestan-3-one => 3-Dehydro-6-deoxoteasterone. 22alpha-Hydroxy-5alpha-campestan-3-one + [Reduced NADPH---hemoprotein reductase] + Oxygen <=> 3-Dehydro-6-deoxoteasterone + [Oxidized NADPH---hemoprotein reductase] + H2O (R07791, EC 1.14.14.147). Catalysed by 3-epi-6-deoxocathasterone 23-monooxygenase: 112749491, 112800770; 3-epi-6-deoxocathasterone 23-monooxygenase: 112706501, 112710103, 112772650, 112777343.
(5) 3-Dehydro-6-deoxoteasterone <=> 6-Deoxotyphasterol. Reaction R07473. No gene is listed for this step.
(6) 6-Deoxotyphasterol => 6-Deoxocastasterone. 6-Deoxotyphasterol + NADPH + H+ + Oxygen <=> 6-Deoxocastasterone + NADP+ + H2O (R07474, EC 1.14.-.-). Catalysed by typhasterol/6-deoxotyphasterol 2alpha-hydroxylase: 112710497, 112710498, 112775291, 112780105.
(7) 6-Deoxocastasterone => 6alpha-Hydroxycastasterone. 6-Deoxocastasterone + Oxygen + [Reduced NADPH---hemoprotein reductase] <=> 6alpha-Hydroxycastasterone + H2O + [Oxidized NADPH---hemoprotein reductase] (R07450, EC 1.14.14.179). Catalysed by brassinosteroid 6-oxygenase: 112716544, 112716545, 112744628, 112784627, 112784628, 112797930.
(8) 6alpha-Hydroxycastasterone => Castasterone. 6alpha-Hydroxycastasterone + Oxygen + [Reduced NADPH---hemoprotein reductase] <=> Castasterone + 2 H2O + [Oxidized NADPH---hemoprotein reductase] (R07451, EC 1.14.14.179). Catalysed by brassinosteroid 6-oxygenase: 112716544, 112716545, 112744628, 112784627, 112784628, 112797930.

Further reactions
  Campest-4-en-3-one => 5alpha-Campestan-3-one. Campest-4-en-3-one + NADPH + H+ <=> 5alpha-Campestan-3-one + NADP+ (R07429, EC 1.3.1.22). Catalysed by steroid 5-alpha-reductase: 112743589, 112796966.
  5alpha-Campestan-3-one => 22alpha-Hydroxy-5alpha-campestan-3-one. 5alpha-Campestan-3-one + Oxygen + [Reduced NADPH---hemoprotein reductase] <=> 22alpha-Hydroxy-5alpha-campestan-3-one + [Oxidized NADPH---hemoprotein reductase] + H2O (R07453, EC 1.14.14.178). Catalysed by steroid 22S-hydroxylase: 112749146, 112800701.
  6-Deoxocathasterone => 6-Deoxoteasterone. 6-Deoxocathasterone + Oxygen <=> 6-Deoxoteasterone + H2O (R07448, EC 1.14.-.-). Catalysed by 3-epi-6-deoxocathasterone 23-monooxygenase: 112749491, 112800770; 3-epi-6-deoxocathasterone 23-monooxygenase: 112706501, 112710103, 112772650, 112777343.
  3-Dehydro-6-deoxoteasterone => 3-Dehydroteasterone. 3-Dehydro-6-deoxoteasterone + 2 Oxygen + 2 [Reduced NADPH---hemoprotein reductase] <=> 3-Dehydroteasterone + 3 H2O + 2 [Oxidized NADPH---hemoprotein reductase] (R07457, EC 1.14.14.179). Catalysed by brassinosteroid 6-oxygenase: 112716544, 112716545, 112744628, 112784627, 112784628, 112797930.
  Typhasterol => Castasterone. Typhasterol + NADPH + H+ + Oxygen <=> Castasterone + NADP+ + H2O (R07470, EC 1.14.-.-). Catalysed by typhasterol/6-deoxotyphasterol 2alpha-hydroxylase: 112710497, 112710498, 112775291, 112780105.
  Brassinolide <=> 26-Hydroxybrassinolide (R09762, EC 1.14.-.-). Catalysed by PHYB activation tagged suppressor 1: 112708029, 112784000.
  Castasterone <=> 26-Hydroxycastasterone (R09761, EC 1.14.-.-). Catalysed by PHYB activation tagged suppressor 1: 112708029, 112784000.
  6-Deoxoteasterone => Teasterone. 6-Deoxoteasterone + 2 Oxygen + 2 [Reduced NADPH---hemoprotein reductase] <=> Teasterone + 3 H2O + 2 [Oxidized NADPH---hemoprotein reductase] (R07455, EC 1.14.14.179). Catalysed by brassinosteroid 6-oxygenase: 112716544, 112716545, 112744628, 112784627, 112784628, 112797930.
  6-Deoxoteasterone <=> 3-Dehydro-6-deoxoteasterone. 6-Deoxoteasterone + [Reduced NADPH---hemoprotein reductase] + Oxygen <=> 3-Dehydro-6-deoxoteasterone + [Oxidized NADPH---hemoprotein reductase] + 2 H2O (R12965, EC 1.14.19.79). Catalysed by 3beta,22alpha-dihydroxysteroid 3-dehydrogenase: 112702383, 112715406, 112715407, 112765910, 112784909.
  3-epi-6-Deoxocathasterone => 6-Deoxotyphasterol. 3-epi-6-Deoxocathasterone + [Reduced NADPH---hemoprotein reductase] + Oxygen <=> 6-Deoxotyphasterol + [Oxidized NADPH---hemoprotein reductase] + H2O (R07792, EC 1.14.14.147). Catalysed by 3-epi-6-deoxocathasterone 23-monooxygenase: 112749491, 112800770; 3-epi-6-deoxocathasterone 23-monooxygenase: 112706501, 112710103, 112772650, 112777343.
  6-Deoxotyphasterol => Typhasterol. 6-Deoxotyphasterol + 2 Oxygen + 2 [Reduced NADPH---hemoprotein reductase] <=> Typhasterol + 3 H2O + 2 [Oxidized NADPH---hemoprotein reductase] (R07458, EC 1.14.14.179). Catalysed by brassinosteroid 6-oxygenase: 112716544, 112716545, 112744628, 112784627, 112784628, 112797930.
  Campestanol => 6-Deoxocathasterone. Campestanol + Oxygen + [Reduced NADPH---hemoprotein reductase] <=> 6-Deoxocathasterone + [Oxidized NADPH---hemoprotein reductase] + H2O (R07454, EC 1.14.14.178). Catalysed by steroid 22S-hydroxylase: 112749146, 112800701.
  6-Oxocampestanol => Cathasterone. 6-Oxocampestanol + Oxygen + NADPH <=> Cathasterone + NADP+ + H2O (R07430, EC 1.14.13.-). Catalysed by steroid 22S-hydroxylase: 112749146, 112800701.
  Cathasterone => Teasterone. Cathasterone + Oxygen + Reduced acceptor <=> Teasterone + H2O + Acceptor (R07431, EC 1.14.-.-). Catalysed by 3-epi-6-deoxocathasterone 23-monooxygenase: 112749491, 112800770; 3-epi-6-deoxocathasterone 23-monooxygenase: 112706501, 112710103, 112772650, 112777343.
  Campest-4-en-3-one => (22S)-22-Hydroxycampest-4-en-3-one. Campest-4-en-3-one + Oxygen + [Reduced NADPH---hemoprotein reductase] <=> (22S)-22-Hydroxycampest-4-en-3-one + [Oxidized NADPH---hemoprotein reductase] + H2O (R07452, EC 1.14.14.178). Catalysed by steroid 22S-hydroxylase: 112749146, 112800701.
  (22S)-22-Hydroxycampest-4-en-3-one => (22R,23R)-22,23-Dihydroxy-campest-4-en-3-one. (22S)-22-Hydroxycampest-4-en-3-one + [Reduced NADPH---hemoprotein reductase] + Oxygen <=> (22R,23R)-22,23-Dihydroxy-campest-4-en-3-one + [Oxidized NADPH---hemoprotein reductase] + H2O (R07787, EC 1.14.14.147). Catalysed by 3-epi-6-deoxocathasterone 23-monooxygenase: 112749491, 112800770; 3-epi-6-deoxocathasterone 23-monooxygenase: 112706501, 112710103, 112772650, 112777343.
  22alpha-Hydroxy-campesterol => (22R,23R)-22,23-Dihydroxycampesterol. 22alpha-Hydroxy-campesterol + [Reduced NADPH---hemoprotein reductase] + Oxygen <=> (22R,23R)-22,23-Dihydroxycampesterol + [Oxidized NADPH---hemoprotein reductase] + H2O (R07786, EC 1.14.14.147). Catalysed by 3-epi-6-deoxocathasterone 23-monooxygenase: 112749491, 112800770; 3-epi-6-deoxocathasterone 23-monooxygenase: 112706501, 112710103, 112772650, 112777343.

Modules complete in this genome
  Castasterone biosynthesis, plants, campesterol => castasterone (M00371)
